D-galactose detoxification

Organism: Oryza meridionalis
Source: OmeridionalisCyc enzyme list, placed on PMN pathways by enzyme name (computationally predicted pathway/genome database)

Reaction steps:
1. α-D-galactopyranose + ATP => H+ + α-D-galactose 1-phosphate + ADP (EC 2.7.1.6; GALACTOKIN-RXN)
   enzyme: galactokinase, encoded by OMERI03G36690
2. H+ + α-D-galactose 1-phosphate + UTP => UDP-α-D-galactose + diphosphate (EC 2.7.7.10, 2.7.7.64; UTPHEXPURIDYLYLTRANS-RXN)
   enzyme: UDP-galactose pyrophosphorylase, encoded by OMERI07G03120
3. UDP-α-D-galactose <=> UDP-α-D-glucose (EC 5.1.3.2; UDPGLUCEPIM-RXN)
   enzyme: UDP-glucose 4-epimerase, encoded by OMERI05G23970, OMERI08G10850, OMERI09G04370, OMERI09G12680

Genes (6): OMERI03G36690, OMERI07G03120, OMERI05G23970, OMERI08G10850, OMERI09G04370, OMERI09G12680

Identifier: PWY-3821
Synonyms: UDP-D-galatose biosynthesis (from D-galactose)
Pathway class: Detoxification
Linked pathways: UDP-α-D-glucose -> UDP-α-D-xylose biosynthesis -> sucrose biosynthesis I (from photosynthesis)
Evidence in the reference record: computational

Summary (from the reference record of this pathway):
Even at low concentrations, free galactose and its derivatives are toxic to plants. This has been shown to be due to the inhibition of incorporation of glucose into cellulose, which in turns results in an inhibition of elongation of growth. However the molecular basis galactose toxicity is unclear. Feeding inhibitory concentrations of external galactose to intact roots is linked to an increase in galactose-1-phosphate but a decrease of UDP-galactose. It was shown that galactose-1-phosphate can act as a competitive inhibitor of UTP:glucose-1-phosphate uridyl transferase thereby inhibiting the formation of UDP-glucose, a precursor of cellulose biosynthesis (note that it was subsequently argued that the concentration of galactose-1-phosphate used in the experiment is unlikely to be physiological [PMID 9225860]. Other studies using galactose-resistant cell lines offered UDP-galactose as the main toxic metabolite (resistant lines were characterized by increased levels of UDP-galactose-4-epimerase). Irrespective of the exact mode of toxicity, plants must exercise a tight control over the levels of free galactose and its phosphorylated derivatives. Although galactose degradation is often understood to occur via the transfer of the UDP moiety of UDP-glucose to galactose-1-phosphate to form UDP-galactose (Leloir pathway, see galactose degradation I (Leloir pathway)), the degradation of galactose has also been shown in plants to occur via the conversion of galactose-1-phosphate to UDP-galactose by an uridyltransferase using UTP as uridine diphosphate source. The uridylation of galactose-1-phosphate is followed by the epimerization of UDP-galactose into UDP-glucose which is thought to play a central role as 'branch point' metabolite (formation of glucose-1-phosphate for energy needs, synthesis of transportable sucrose, or cell-wall synthesis in developing seedlings).
